Psychrobacter_glaciei_S31_bc26__testmultiplegenomes_RAST_fbamodel_SEED_model (TheMEMOLab/SalmonMicrobialGenomeAtlas_SMGA): biotin biosynthesis I
Organism: Psychrobacter glaciei
8 reactions and 6 genes.
The model file names no subsystems; reactions are grouped by the subsystem or pathway that their identifiers have in BiGG, VMH, KEGG or MetaCyc, so a group may be only a fragment of its pathway.

1. 3 oxo glutaryl acp methyl ester synthase
   Malonyl-acyl-carrierprotein- + Malonyl-acp-methyl-ester <=> CO2 + ACP + 3-Ketoglutaryl-ACP-methyl-ester  (cytosol_0)
   Genes: Psychrobacter_glaciei_S31_bc26__testmultiplegenomes.RAST.CDS.190 or Psychrobacter_glaciei_S31_bc26__testmultiplegenomes.RAST.CDS.99

2. 3-oxo-glutaryl-[acp] methyl ester reductase, EC 1.1.1.100
   NADPH + H+ + 3-Ketoglutaryl-ACP-methyl-ester <=> NADP + 3-Hydroxyglutaryl-ACP-methyl-ester  (cytosol_0)
   Genes: Psychrobacter_glaciei_S31_bc26__testmultiplegenomes.RAST.CDS.2041

3. RXN-11477, EC 4.2.1.59
   3-Hydroxyglutaryl-ACP-methyl-ester => H2O + Enoylglutaryl-ACP-methyl-esters  (cytosol_0)
   Genes: Psychrobacter_glaciei_S31_bc26__testmultiplegenomes.RAST.CDS.676

4. RXN-11478, EC 1.3.1.10
   NADPH + H+ + Enoylglutaryl-ACP-methyl-esters <=> NADP + Glutaryl-ACP-methyl-esters  (cytosol_0)
   Genes: Psychrobacter_glaciei_S31_bc26__testmultiplegenomes.RAST.CDS.1179

5. RXN-11479, EC 2.3.1.41
   Malonyl-acyl-carrierprotein- + Glutaryl-ACP-methyl-esters => CO2 + ACP + 3-Ketopimeloyl-ACP-methyl-esters  (cytosol_0)
   Genes: Psychrobacter_glaciei_S31_bc26__testmultiplegenomes.RAST.CDS.190

6. 3-oxo-pimeloyl-[acp] methyl ester reductase, EC 1.1.1.100
   NADPH + H+ + 3-Ketopimeloyl-ACP-methyl-esters <=> NADP + 3-hydroxypimeloyl-ACP-methyl-esters  (cytosol_0)
   Genes: Psychrobacter_glaciei_S31_bc26__testmultiplegenomes.RAST.CDS.2041

7. RXN-11481, EC 4.2.1.59
   3-hydroxypimeloyl-ACP-methyl-esters => H2O + Enoylpimeloyl-ACP-methyl-esters  (cytosol_0)
   Genes: Psychrobacter_glaciei_S31_bc26__testmultiplegenomes.RAST.CDS.676

8. biotin synthase, EC 2.8.1.6
   2 S-Adenosyl-L-methionine + L-Cysteine + Dethiobiotin => L-Alanine + 2 L-Methionine + BIOT + 2 5'-Deoxyadenosine  (cytosol_0)
   Genes: Psychrobacter_glaciei_S31_bc26__testmultiplegenomes.RAST.CDS.243